A KEGG organism pathway
Organism: Acanthamoeba castellanii (Eukaryotes > Protists > Amoebozoa > Acanthamoeba)
Derived from the reference map by orthology, which does not show that the pathway is active here.

## Reaction sequence 1
1. Phosphoenolpyruvate + D-Erythrose 4-phosphate => 2-Dehydro-3-deoxy-D-arabino-heptonate 7-phosphate. Phosphoenolpyruvate + D-Erythrose 4-phosphate + H2O <=> 2-Dehydro-3-deoxy-D-arabino-heptonate 7-phosphate + Orthophosphate (R01826, EC 2.5.1.54). Catalysed by 3-deoxy-7-phosphoheptulonate synthase: ACA1_087600, ACA1_376270, ACA1_400380.
2. 2-Dehydro-3-deoxy-D-arabino-heptonate 7-phosphate => 3-Dehydroquinate. 2-Dehydro-3-deoxy-D-arabino-heptonate 7-phosphate <=> 3-Dehydroquinate + Orthophosphate (R03083, EC 4.2.3.4). Catalysed by pentafunctional AROM polypeptide: ACA1_175450.
3. 3-Dehydroquinate <=> 3-Dehydroshikimate. 3-Dehydroquinate <=> 3-Dehydroshikimate + H2O (R03084, EC 4.2.1.10). Catalysed by pentafunctional AROM polypeptide: ACA1_175450.
4. 3-Dehydroshikimate <=> Shikimate. Shikimate + NADP+ <=> 3-Dehydroshikimate + NADPH + H+ (R02413, EC 1.1.1.25). Catalysed by pentafunctional AROM polypeptide: ACA1_175450.
5. Shikimate => Shikimate 3-phosphate. ATP + Shikimate <=> ADP + Shikimate 3-phosphate (R02412, EC 2.7.1.71). Catalysed by pentafunctional AROM polypeptide: ACA1_175450.
6. Shikimate 3-phosphate <=> 5-O-(1-Carboxyvinyl)-3-phosphoshikimate. Phosphoenolpyruvate + Shikimate 3-phosphate <=> Orthophosphate + 5-O-(1-Carboxyvinyl)-3-phosphoshikimate (R03460, EC 2.5.1.19). Catalysed by pentafunctional AROM polypeptide: ACA1_175450.
7. 5-O-(1-Carboxyvinyl)-3-phosphoshikimate => Chorismate. 5-O-(1-Carboxyvinyl)-3-phosphoshikimate <=> Chorismate + Orthophosphate (R01714, EC 4.2.3.5). Catalysed by chorismate synthase: ACA1_283500.

## Reaction sequence 2 (genes listed for only part of it)
1. Chorismate => Anthranilate. Chorismate + Ammonia <=> Anthranilate + Pyruvate + H2O (R00985, EC 4.1.3.27). Catalysed by anthranilate synthase component I: ACA1_167930, ACA1_283550; anthranilate synthase / indole-3-glycerol phosphate synthase / phosphoribosylanthranilate isomerase: ACA1_283510. Alternatively: Chorismate + L-Glutamine <=> Anthranilate + Pyruvate + L-Glutamate (R00986, EC 4.1.3.27). Catalysed by anthranilate synthase component I: ACA1_167930, ACA1_283550; anthranilate synthase / indole-3-glycerol phosphate synthase / phosphoribosylanthranilate isomerase: ACA1_283510.
2. Anthranilate <=> N-(5-Phospho-D-ribosyl)anthranilate. Reaction R01073. No gene is listed for this step.
3. N-(5-Phospho-D-ribosyl)anthranilate <=> 1-(2-Carboxyphenylamino)-1-deoxy-D-ribulose 5-phosphate (R03509, EC 5.3.1.24). Catalysed by anthranilate synthase / indole-3-glycerol phosphate synthase / phosphoribosylanthranilate isomerase: ACA1_283510.
4. 1-(2-Carboxyphenylamino)-1-deoxy-D-ribulose 5-phosphate <=> Indoleglycerol phosphate. 1-(2-Carboxyphenylamino)-1-deoxy-D-ribulose 5-phosphate <=> Indoleglycerol phosphate + CO2 + H2O (R03508, EC 4.1.1.48). Catalysed by anthranilate synthase / indole-3-glycerol phosphate synthase / phosphoribosylanthranilate isomerase: ACA1_283510.
5. Indoleglycerol phosphate <=> L-Tryptophan. L-Serine + Indoleglycerol phosphate <=> L-Tryptophan + D-Glyceraldehyde 3-phosphate + H2O (R02722, EC 4.2.1.20). Catalysed by tryptophan synthase: ACA1_283560.

## Further reactions
- Phenylpyruvate <=> L-Phenylalanine. L-Phenylalanine + 2-Oxoglutarate <=> Phenylpyruvate + L-Glutamate (R00694, EC 2.6.1.1, 2.6.1.5, 2.6.1.9). Catalysed by tyrosine aminotransferase: ACA1_382280; histidinol-phosphate aminotransferase: ACA1_184770; aspartate aminotransferase, cytoplasmic: ACA1_155560, ACA1_350820; aspartate aminotransferase, mitochondrial: ACA1_119240, ACA1_276210.
- 3-(4-Hydroxyphenyl)pyruvate <=> L-Tyrosine. L-Tyrosine + 2-Oxoglutarate <=> 3-(4-Hydroxyphenyl)pyruvate + L-Glutamate (R00734, EC 2.6.1.1, 2.6.1.5, 2.6.1.9). Catalysed by tyrosine aminotransferase: ACA1_382280; histidinol-phosphate aminotransferase: ACA1_184770; aspartate aminotransferase, cytoplasmic: ACA1_155560, ACA1_350820; aspartate aminotransferase, mitochondrial: ACA1_119240, ACA1_276210.
- L-Phenylalanine => L-Tyrosine. Tetrahydrobiopterin + L-Phenylalanine + Oxygen <=> Dihydrobiopterin + L-Tyrosine + H2O (R01795, EC 1.14.16.1). Catalysed by phenylalanine-4-hydroxylase: ACA1_051550.

The pathway described above: Phenylalanine, tyrosine and tryptophan biosynthesis - Acanthamoeba castellanii
KEGG pathway acan00400
Class: Metabolism > Amino acid metabolism

## Modules complete in this genome
- Shikimate pathway, phosphoenolpyruvate + erythrose-4P => chorismate (M00022)
